Organism: Thermosediminibacter oceani DSM 16646. Proteins placed by automatic annotation (unreviewed entries).

Sub-pathway: D-glyceraldehyde 3-phosphate and glycerone phosphate from D-glucose
Step 3 of 4: 6-phosphofructokinase (EC 2.7.1.11). Genes: pfkA (Toce_0870, D9S2K5)
  beta-D-fructose 6-phosphate + ATP = beta-D-fructose 1,6-bisphosphate + ADP + H(+) [RHEA:16109]

Sub-pathway: D-glyceraldehyde 3-phosphate from glycerone phosphate
Step 1 of 1: triose-phosphate isomerase (EC 5.3.1.1). Genes: tpiA (Toce_1852, D9RZ28)
  D-glyceraldehyde 3-phosphate = dihydroxyacetone phosphate [RHEA:18585]

Sub-pathway: pyruvate from D-glyceraldehyde 3-phosphate
Step 2 of 5: phosphoglycerate kinase (EC 2.7.2.3). Genes: pgk (Toce_1853, D9RZ29)
  (2R)-3-phosphoglycerate + ATP = (2R)-3-phospho-glyceroyl phosphate + ADP [RHEA:14801]
Step 3 of 5: phosphoglycerate mutase (2,3-diphosphoglycerate-dependent) (EC 5.4.2.11); phosphoglycerate mutase (2,3-diphosphoglycerate-independent) (EC 5.4.2.12). Genes: gpmI (Toce_1851, D9RZ27)
  (2R)-2-phosphoglycerate = (2R)-3-phosphoglycerate [RHEA:15901]
Step 4 of 5: phosphopyruvate hydratase (EC 4.2.1.11). Genes: eno (Toce_1850, D9RZ26)
  (2R)-2-phosphoglycerate = phosphoenolpyruvate + H2O [RHEA:10164]
Step 5 of 5: pyruvate kinase (EC 2.7.1.40). Genes: Toce_0871 (D9S2K6)
  pyruvate + ATP = phosphoenolpyruvate + ADP + H(+) [RHEA:18157]

Pathway: glycolysis (carbohydrate degradation) in Thermosediminibacter oceani DSM 16646.
